Glycogen biosynthesis in Sinorhizobium mexicanum

Class: Glycan biosynthesis. Proteins placed by automatic annotation (unreviewed entries).

Member: glucose-1-phosphate adenylyltransferase (EC 2.7.7.27). Genes: glgC (FKV68_18000, A0A859QUL2)
  alpha-D-glucose 1-phosphate + ATP + H(+) = ADP-alpha-D-glucose + diphosphate [RHEA:12120]
Member: starch synthase (EC 2.4.1.21). Genes: glgA (FKV68_18005, A0A859QL25), glgA (FKV68_26610, A0A859QS35)
  [(1->4)-alpha-D-glucosyl](n) + ADP-alpha-D-glucose = [(1->4)-alpha-D-glucosyl](n+1) + ADP + H(+) [RHEA:18189]
Other members. Genes: glgB (FKV68_17995, A0A859R0N3), glgB (FKV68_32250, A0A859R4X3)
